Organism: Tautonia sociabilis. Proteins placed by automatic annotation (unreviewed entries).

Sub-pathway: 7,8-dihydroneopterin triphosphate from GTP
Step 1 of 1: GTP cyclohydrolase I (EC 3.5.4.16). Genes: folE (TsocGM_19640, A0A432MFE7)
  GTP + H2O = 7,8-dihydroneopterin 3'-triphosphate + formate + H(+) [RHEA:17473]

Pathway: 7,8-dihydroneopterin triphosphate biosynthesis (cofactor biosynthesis) in Tautonia sociabilis.
